# Amino acid metabolism > biosynthesis > serine family > cysteine > O-acetylserine sulfydrylase (OASS)

Organism: Cenchrus purpureus
Source: MapMan bin assignment (PLAZA 5.0)

Genes assigned to this bin (4):
GWHGAORA064421 GWHGAORA014683 GWHGAORA034547 GWHGAORA033192

Identifier: 4.1.4.2.2
Parent bin: Amino acid metabolism > biosynthesis > serine family > cysteine
